EMBL GEMs Alloscardovia criceti DSM 17774, a genome-scale metabolic model of Alloscardovia criceti DSM 17774: subsystems with one or two reactions
The model file names no subsystems; reactions are grouped by the subsystem or pathway that their identifiers have in BiGG, VMH, KEGG or MetaCyc, so a group may be only a fragment of its pathway.

Benzoate degradation
1. 3-oxoadipyl-CoA thiolase, EC 2.3.1.174
   CoA + 3-Oxoadipyl-CoA → Acetyl-CoA + Succinyl-CoA  (cytosol)
   Genes: WP_018143313.1

Aminosugars metabolism
1. Phosphoacetylglucosamine mutase, EC 5.4.2.3
   N-Acetyl-D-glucosamine 6-phosphate ⇌ N-Acetyl-D-glucosamine 1-phosphate  (cytosol)
   Genes: WP_018143489.1

Carbohydrate Metabolism
1. Acetolactate decarboxylase, EC 4.1.1.5
   (S)-2-Acetolactate + H+ → CO2 + R Acetoin  (cytosol)

Nucleotide Metabolism
1. Adenylate kinase (Inorganic triphosphate), EC 2.7.4.3
   AMP + Inorganic triphosphate ⇌ ADP + Diphosphate  (cytosol)
   Genes: WP_018143435.1
2. CTP synthase  NH3, EC 6.3.4.2
   ATP + Ammonium + UTP → ADP + CTP + 2 H+ + Phosphate  (cytosol)
   Genes: WP_018143756.1

Nucleotides
1. Adenylate kinase (d form)
   DAMP + DATP ⇌ 2 DADP  (cytosol)
   Genes: WP_018143435.1

Purine metabolism (De novo)
1. Phosphoribosylaminoimidazole carboxylase  ATP dependent
   5-amino-1-(5-phospho-D-ribosyl)imidazole + ATP + CO2 + H2O → 5-amino-1-(5-phospho-D-ribosyl)imidazole-4-carboxylate + ADP + 2 H+ + Phosphate  (cytosol)
   Genes: WP_018143140.1 and WP_018143141.1

IMP Biosynthesis
1. Phosphoribosylaminoimidazole carboxylase, EC 4.1.1.21
   5-amino-1-(5-phospho-D-ribosyl)imidazole + CO2 ⇌ 5-amino-1-(5-phospho-D-ribosyl)imidazole-4-carboxylate + H+  (cytosol)

Glycerolipid metabolism
1. Alcohol dehydrogenase  glycerol  NADP, EC 1.1.1.72
   D-Glyceraldehyde + H+ + NADPH → Glycerol + NADP+  (cytosol)
   Genes: WP_018143199.1 or WP_018143456.1

Redox Metabolism
1. Aldehyde dehydrogenase  formaldehyde  NAD, EC 1.2.1.46
   Formaldehyde + H2O + NAD+ → Formate + 2 H+ + NADH  (cytosol)
   Genes: WP_018142772.1 or WP_026181822.1

Sulfur metabolism
1. Adenosine 5'-phosphosulfate reductase;, EC 1.8.4.10
   Adenosine 5'-phosphosulfate + Reduced thioredoxin → AMP + 2 H+ + Sulfite + Oxidized thioredoxin  (cytosol)
2. Sulfite reductase (menaquinol) periplasmic
   3 Menaquinol 8 [cytosol] + 2 H+ [periplasm] + Sulfite [periplasm] → 3 Menaquinone 8 [cytosol] + 3 H2O [periplasm] + Hydrogen sulfide [periplasm]

Glycine, serine and threonine metabolism
1. Betaine-aldehyde dehydrogenase, EC 1.2.1.8
   Betaine aldehyde + H2O + NAD+ → Glycine betaine + 2 H+ + NADH  (cytosol)

Starch and sucrose metabolism
1. Beta-glucosidase, EC 3.2.1.74
   H2O + Cellobiose → 2 D-Glucose  (cytosol)
   Genes: WP_018142993.1 or WP_018143784.1
2. Alpha glucosidase, EC 3.2.1.20
   H2O + Maltose → 2 D-Glucose  (cytosol)
   Genes: WP_018142832.1 or WP_018143193.1 or WP_018143297.1

Aromatic Compound degradation
1. Benzoylsuccinyl-CoA thiolase
   CoA + 4 H+ + O-Succinylbenzoyl-CoA ⇌ Succinyl-CoA + Benzoyl-CoA  (cytosol)
2. Succinyl:benzoate CoA transferase
   4 H+ + Succinyl-CoA + Benzoate ⇌ Succinate + Benzoyl-CoA  (cytosol)

Cellulose Metabolism
1. Celluase
   2 H2O + Cellulose (n=6 repeating units) → 3 Cellobiose  (cytosol)

Other Amino Acid Metabolism
1. Choline dehydrogenase, EC 1.1.1.1
   Choline + NAD+ → Betaine aldehyde + H+ + NADH  (cytosol)
   Genes: WP_051067196.1

Alternate Carbon and Nitrogen source, Amines and Polyamines Metabolism
1. CHOLINE-SULFATASE-RXN, EC 3.1.6.6
   H2O + Choline sulfate → Choline + H+ + Sulfate  (cytosol)
   Genes: WP_018143118.1

Purine metabolism
1. Deoxyadenosine kinase, EC 2.7.1.76
   ATP + Deoxyadenosine → ADP + DAMP + H+  (cytosol)
2. Deoxyguanosine kinase, EC 2.7.1.113, 2.7.1.145, 2.7.1.74
   ATP + Deoxyguanosine → ADP + DGMP + H+  (cytosol)

Pyrimidine metabolism
1. DCTP deaminase, EC 3.5.4.13
   CTP + H+ + H2O → Ammonium + UTP  (cytosol)
   Genes: WP_026181815.1

Folate biosynthesis
1. Dihydroneopterin aldolase
   Dihydroneopterin → Glycolaldehyde + 2 Amino 4 hydroxy 6 hydroxymethyl 7 8 dihydropteridine  (cytosol)
   Genes: WP_018143219.1
2. PABB, EC 2.6.1.85
   Chorismate + Ammonium → 4-amino-4-deoxychorismate + H2O  (cytosol)

Phenylacetyl-CoA pathway
1. 1,2-Dihydroxy-1,2-dihydrophenylacetyl-CoA Hydratase/Isomerase/Ketothiolase complex
   CoA + 2 H2O + 1,2-Dihydroxy-1,2-dihydrophenylacetyl-CoA → (3S)-3-Hydroxyadipyl-CoA + Acetyl-CoA + H+ + H2  (cytosol)

Fatty acid activation
1. Fatty acid  CoA ligase  hexadecanoate, EC 6.2.1.3
   ATP + CoA + Hexadecanoate (n-C16:0) → AMP + Palmitoyl-CoA (n-C16:0CoA) + Diphosphate  (cytosol)
   Genes: WP_018143321.1 or WP_018143739.1
2. Fatty-acid--CoA ligase (octanoate), EC 6.2.1.3
   ATP + CoA + Octanoate (n-C8:0) → AMP + Octanoyl-CoA (n-C8:0CoA) + Diphosphate  (cytosol)

Phosphate and sulfur
1. FmnRD dependent monooxygenase  methanesulfonate
   Methanesulfonate + O2 + Flavin mononucleotide reduced → Formaldehyde + FMN + H+ + H2O + Sulfite  (cytosol)

Transport, Outer Membrane
1. Fe-enterobactin transport via ton system (extracellular)
   Fe-enterobactin [extracellular space] + H+ [periplasm] → H+ [cytosol] + Fe-enterobactin [periplasm]
2. Salmochelin S4 Fe III transport via ton system extracellular
   H+ [periplasm] + Salmochelin-S4-Fe-III [extracellular space] → H+ [cytosol] + Salmochelin-S4-Fe-III [periplasm]

Membrane bioenergetics
1. FMN reductase  NADPH dependent
   FMN + H+ + NADPH → NADP+ + Flavin mononucleotide reduced  (cytosol)
   Genes: WP_033376655.1

Galactose metabolism
1. Galactose 1 phosphate uridylyltransferase, EC 2.7.7.64
   Alpha-D-Galactose 1-phosphate + H+ + UTP ⇌ Diphosphate + UDPgalactose  (cytosol)
   Genes: WP_018143332.1
2. Raffinose galactohydrolase, EC 3.2.1.22
   H2O + Raffinose → D-Galactose + Sucrose  (cytosol)
   Genes: WP_018142850.1

Glucan Metabolism
1. Glucan hydrolysis by beta-1,4- and beta-1,3 glucosidase
   3 H2O + Beta-1,3/1,4-glucan (Barley, n=4, Glc beta1->3,4 Glc) → 4 D-Glucose  (cytosol)
   Genes: WP_018142993.1 or WP_018143784.1
2. Glucan hydrolysis by beta-1,4- and beta-1,3 glucosidase
   5 H2O + Beta-1,3/1,4-glucan (Barley, n=6, Glc beta1->3,4 Glc) → 6 D-Glucose  (cytosol)
   Genes: WP_018142993.1 or WP_018143784.1

Glyoxylate Metabolism
1. Glycerate kinase, EC 2.7.1.31
   ATP + (R)-Glycerate → 3-Phospho-D-glycerate + ADP + H+  (cytosol)
   Genes: WP_018142629.1

Nitrogen metabolism
1. Carboxylic acid dissociation
   CO2 + H2O ⇌ Carbonic acid  (cytosol)
   Genes: WP_018142814.1

Glycine, serine, alanine, and threonine metabolism
1. HSDx, EC 1.1.1.3
   L-Homoserine + NAD+ ⇌ L-Aspartate 4-semialdehyde + H+ + NADH  (cytosol)
   Genes: WP_018143369.1
2. Threonine aldolase, EC 4.1.2.5
   L-Threonine → Acetaldehyde + Glycine  (cytosol)
   Genes: WP_018143757.1

Central Metabolism
1. Inositol 2-dehydrogenase, EC 1.1.1.18
   Myo-Inositol + NAD+ → H+ + NADH + 2-Inosose  (cytosol)
   Genes: WP_018143740.1

Laminarine Metabolism
1. Laminaribiase
   H2O + Laminaribiose → 2 D-Glucose  (cytosol)
   Genes: WP_018142993.1 or WP_018143784.1

ATP-driven transport
1. L-lysine transport via ABC system, EC 3.6.3.21
   ATP [cytosol] + H2O [cytosol] + L-Lysine [extracellular space] → ADP [cytosol] + H+ [cytosol] + L-Lysine [cytosol] + Phosphate [cytosol]
   Genes: WP_026181799.1

Inositol phosphate metabolism
1. Myo Inositol 1 phosphate synthase, EC 5.5.1.4
   D-Glucose 6-phosphate → 1D-myo-Inositol 1-phosphate  (cytosol)
   Genes: WP_018142406.1

Inositol Metabolism
1. Methylmalonate-semialdehyde dehydrogenase (malonic semialdehyde), EC 1.2.1.27
   CoA + Malonate semialdehyde + NAD+ → Acetyl-CoA + CO2 + NADH  (cytosol)

NAD Metabolism
1. Nicotinate-mononucleotide adenylyltransferase, EC 6.3.5.1
   ATP + Deamino-NAD+ + L-Glutamine + H2O → AMP + L-Glutamate + H+ + NAD+ + Diphosphate  (cytosol)
   Genes: WP_026181949.1

Nicotinate and nicotinamide metabolism
1. NAPRTase, EC 2.4.2.11
   H+ + Nicotinate + 5-Phospho-alpha-D-ribose 1-diphosphate → Nicotinate D-ribonucleotide + Diphosphate  (cytosol)
   Genes: WP_018142597.1

Biomass and maintenance functions
1. Nucleoside-triphosphatase (ATP), EC 3.6.4.9
   ATP + H2O → ADP + H+ + Phosphate  (cytosol)
   Genes: WP_018142515.1 or WP_018143081.1
2. ATP maintenance requirement, EC 3.6.1.15, 3.6.1.3, 3.6.1.5
   ATP + H2O → ADP + H+ + Phosphate  (cytosol)
   Genes: none (spontaneous)

Amino Acid Metabolism
1. Pyridoxal-5-phosphate synthase
   Glyceraldehyde 3-phosphate + L-Glutamine + Alpha-D-Ribose 5-phosphate → L-Glutamate + H+ + 3 H2O + Phosphate + Pyridoxal 5'-phosphate  (cytosol)
2. Ornithine transacetylase, EC 2.3.1.35
   N2-Acetyl-L-ornithine + L-Glutamate ⇌ N-Acetyl-L-glutamate + Ornithine  (cytosol)
   Genes: WP_018143032.1 or WP_018143195.1

TCA cycle
1. Pyruvate carboxylase, EC 6.4.1.1
   ATP + Bicarbonate + Pyruvate → ADP + H+ + Oxaloacetate + Phosphate  (cytosol)
   Genes: WP_018143621.1
2. Pyruvate dehydrogenase (dihydrolipoamide dehydrogenase) reversible, EC 1.8.1.4
   NAD+ + Dihydrolipoamide → H+ + NADH + Lipoamide  (cytosol)
   Genes: WP_018143042.1 or WP_018143492.1

Gluconeogenesis
1. Pyruvate dehydrogenase (lipoamide), EC 1.2.4.1
   H+ + Pyruvate + Lipoamide → CO2 + S-Acetyldihydrolipoamide  (cytosol)
2. Pyruvate dehydrogenase (dihydrolipoamide) reversible, EC 2.3.1.12
   CoA + S-Acetyldihydrolipoamide ⇌ Acetyl-CoA + Dihydrolipoamide  (cytosol)

Phenylalanine metabolism
1. Phenylacetyl-CoA oxygenase/reductase
   H2 + O2 + Phenylacetyl-CoA → 1,2-Dihydroxy-1,2-dihydrophenylacetyl-CoA  (cytosol)

Respiration
1. Polyphosphate kinase
   ATP + Diphosphate → ADP + Inorganic triphosphate  (cytosol)
   Genes: WP_018142424.1

CoA Biosynthesis
1. 4'-Phosphopantothenate:L-cysteine ligase, EC 6.3.2.5
   D-4'-Phosphopantothenate + ATP + L-Cysteine → N-((R)-4-Phosphopantothenoyl)-L-cysteine + AMP + H+ + Diphosphate  (cytosol)

Nucleotides and nucleic acids
1. Phosphoribosylaminoimidazole synthetase, EC 6.3.3.1
   ATP + 2-(Formamido)-N1-(5-phospho-D-ribosyl)acetamidine → ADP + 5-amino-1-(5-phospho-D-ribosyl)imidazole + H+ + Phosphate  (cytosol)
   Genes: WP_018143138.1

Starch metabolism
1. Pullulane hydrolysis by alpha-1,6 pullulanase and ?
   399 H2O + Pullulan (n=1200 repeat units, alpha-1,4 and alph-1,6 bounds) → 400 Maltotriose  (extracellular space)
   Genes: WP_083907416.1

Raffinose Metabolism
1. Raffinose hydrolyzing enzyme, EC 3.2.1.26
   H2O + Raffinose → D-Fructose + Melibiose  (cytosol)
   Genes: WP_018143842.1

Alternate Carbon source
1. Raffinose hydrolase, EC 3.2.1.26
   H2O + Raffinose → D-Fructose + Melibiose  (periplasm)
   Genes: WP_018143842.1

Glycogen and sucrose metabolism
1. Sucrose phosphate synthase, EC 2.4.1.14
   D-Fructose 6-phosphate + UDPglucose → H+ + Sucrose 6-phosphate + UDP  (cytosol)

Oxidoreduction of electron transfer metabolites
1. Succinyl-coA reductase (NADPH), EC 1.2.1.76
   H+ + NADPH + Succinyl-CoA ⇌ CoA + NADP+ + Succinic semialdehyde  (cytosol)

Thiamine metabolism
1. Thiaminase, EC 3.5.99.2
   H2O + Thiamin → 4-Amino-5-hydroxymethyl-2-methylpyrimidine + 4-Methyl-5-(2-hydroxyethyl)-thiazole + H+  (cytosol)
   Genes: WP_018142606.1

Tryptophan metabolism
1. Tryptophan transaminase, EC 2.6.1.27
   2-Oxoglutarate + L-Tryptophan ⇌ L-Glutamate + Indolepyruvate  (cytosol)
   Genes: WP_018142880.1 or WP_051067171.1

Xylan Metabolism
1. Exo-xylosidase
   2 H2O + Xylotriose ⇌ 3 D-Xylose  (cytosol)
   Genes: WP_018142993.1 or WP_018143784.1
2. Exo-xylosidase
   H2O + Xylobiose ⇌ 2 D-Xylose  (cytosol)
   Genes: WP_018142993.1 or WP_018143784.1